CDP-diacylglycerol biosynthesis in Glossina brevipalpis

Class: Phospholipid metabolism. Proteins placed by automatic annotation (unreviewed entries).

Sub-pathway: CDP-diacylglycerol from sn-glycerol 3-phosphate
Step 3 of 3: phosphatidate cytidylyltransferase (EC 2.7.7.41). Genes: GBRI008025 (A0A1A9W6H7), GBRI039672 (A0A1A9X0G9)
  a 1,2-diacyl-sn-glycero-3-phosphate + CTP + H(+) = a CDP-1,2-diacyl-sn-glycerol + diphosphate [RHEA:16229]
